# Synechococcus sp. JA-3-3Ab

Carbohydrate-active enzymes of this genome, by CAZy family (locus or protein name [GenBank protein]).
Taxonomy ID: 321327
Lineage: cellular organisms; Bacteria; Bacillati; Cyanobacteriota/Melainabacteria group; Cyanobacteriota; Cyanophyceae; Synechococcales; Synechococcaceae; Synechococcus; unclassified Synechococcus
Glycoside Hydrolases (GH) in 13 proteins; GlycosylTransferases (GT) in 32 proteins; Carbohydrate Esterases (CE) in 3 proteins; Carbohydrate-Binding Modules (CBM) in 3 proteins

GH3
  CYA_2629 [ABD00743.1]
GH13
  CYA_0263 [ABC98484.1]
  CYA_0399 [ABC98618.1]
  CYA_1097 [ABC99286.1]
GH23
  CYA_1926 [ABD00072.1]
GH31
  CYA_2306 [ABD00438.1]
GH57
  CYA_1973 [ABD00117.1]
  CYA_2072 [ABD00212.1]
  CYA_2805 [ABD00907.1]
GH77
  CYA_2436 [ABD00559.1]
GH176
  CYA_0269 [ABC98490.1]
GT2
  CYA_0245 [ABC98469.1]
  CYA_0374 [ABC98594.1]
  CYA_0623 [ABC98838.1]
  CYA_0955 [ABC99157.1]
  CYA_1073 [ABC99268.1]
  CYA_2466 [ABD00588.1]
  CYA_2503 [ABD00623.1]
  CYA_2559 [ABD00678.1]
GT4
  CYA_0099 [ABC98329.1]
  CYA_0270 [ABC98491.1]
  CYA_0354 [ABC98574.1]
  CYA_1051 [ABC99246.1]
  CYA_1154 [ABC99342.1]
GT5
  CYA_2071 [ABD00211.1]
  CYA_2648 [ABD00760.1]
GT9
  CYA_0990 [ABC99189.1]
  CYA_2267 [ABD00404.1]
GT19
  CYA_1961 [ABD00106.1]
GT26
  CYA_0146 [ABC98375.1]
GT28
  CYA_0847 (MurG) [ABC99051.1]
GT35
  CYA_2127 [ABD00267.1]
  CYA_2752 [ABD00855.1]
GT39
  CYA_1457 [ABC99625.1]
GT41
  CYA_1007 [ABC99206.1]
  CYA_1854 [ABD00004.1]
GT51
  CYA_0208 [ABC98432.1]
  CYA_2856 [ABD00956.1]
GT119
  CYA_2890 [ABD00990.1]
  CYA_0961 [ABC99163.1]
GT121
  CYA_0026 [ABC98259.1]
  CYA_1509 [ABC99675.1]
GTnc
  CYA_0872 [ABC99075.1]
CE4
  CYA_0764 [ABC98971.1]
  CYA_1529 [ABC99694.1]
CE11
  CYA_1955 [ABD00100.1]
CBM20
  CYA_2183 [ABD00323.1]
CBM48+GH13
  CYA_0184 [ABC98411.1]
CBMnc+GH13
  CYA_2062 [ABD00202.1]